Cytoskeleton organisation > microfilament network > actin organisation > regulator protein (CAP1)
Oryza alta, MapMan bin assignment (PLAZA 5.0)

Identifier: 20.2.3.2
Parent bin: Cytoskeleton organisation > microfilament network > actin organisation

Genes assigned to this bin (4):
GWHGAZTO026420, GWHGAZTO048767, GWHGAZTO076336, GWHGAZTO095352
